# Nitrotoluene degradation - Mycolicibacterium insubricum
KEGG pathway mij00633
Organism: Mycolicibacterium insubricum (Prokaryotes > Bacteria > Actinomycetota > Mycolicibacterium)
Genes are placed on KEGG's reference pathway by orthology. The organism may not use every step.
Class: Metabolism > Xenobiotics biodegradation and metabolism

Reactions
Trinitrotoluene => 4-Hydroxylamino-2,6-dinitrotoluene. Trinitrotoluene + 2 NADPH + 2 H+ <=> 4-Hydroxylamino-2,6-dinitrotoluene + 2 NADP+ + H2O (R08014, EC 1.-.-.-). Catalysed by N-ethylmaleimide reductase: nerA (MINS_30770).
Trinitrotoluene => 4-Hydroxylamino-2,6-dinitrotoluene. Trinitrotoluene + 2 NADH + 2 H+ <=> 4-Hydroxylamino-2,6-dinitrotoluene + 2 NAD+ + H2O (R08017, EC 1.-.-.-). Catalysed by N-ethylmaleimide reductase: nerA.
Trinitrotoluene => 2-Hydroxylamino-4,6-dinitrotoluene. Trinitrotoluene + 2 NADH + 2 H+ <=> 2-Hydroxylamino-4,6-dinitrotoluene + 2 NAD+ + H2O (R08042, EC 1.-.-.-). Catalysed by N-ethylmaleimide reductase: nerA.
